A KEGG organism pathway
Organism: Gemmatimonas aurantiaca (Prokaryotes > Bacteria > Gemmatimonadota > Gemmatimonas)
Derived from the reference map by orthology, which does not show that the pathway is active here.

Reaction sequence 1:
Step 1: L-Methionine => S-Adenosyl-L-methionine. Orthophosphate + Diphosphate + S-Adenosyl-L-methionine <=> ATP + L-Methionine + H2O (R00177, EC 2.5.1.6). Catalysed by S-adenosylmethionine synthetase: metK (GAU_1484).
Step 2: S-Adenosyl-L-methionine => S-Adenosyl-L-homocysteine. S-Adenosyl-L-methionine + DNA cytosine <=> S-Adenosyl-L-homocysteine + 5-Methylcytosine in DNA (R04858, EC 2.1.1.37). Catalysed by DNA (cytosine-5)-methyltransferase 1: GAU_1812, GAU_3569.
Step 3: S-Adenosyl-L-homocysteine => L-Homocysteine. S-Adenosyl-L-homocysteine + H2O <=> Adenosine + L-Homocysteine (R00192, EC 3.13.2.1). Catalysed by adenosylhomocysteinase: GAU_3852.
Step 4: L-Serine + L-Homocysteine => L-Cystathionine. L-Serine + L-Homocysteine <=> L-Cystathionine + H2O (R01290, EC 4.2.1.22). Catalysed by cystathionine beta-synthase: cbs (GAU_3907).

Reaction sequence 2:
Step 1: L-Serine <=> O-Acetyl-L-serine. L-Serine + Acetyl-CoA <=> O-Acetyl-L-serine + CoA (R00586, EC 2.3.1.30). Catalysed by serine O-acetyltransferase: cysE (GAU_0284).
Step 2: O-Acetyl-L-serine + Hydrogen sulfide => L-Cysteine. O-Acetyl-L-serine + Hydrogen sulfide <=> L-Cysteine + Acetate (R00897, EC 2.5.1.47). Catalysed by cysteine synthase: cysK (GAU_0285).

Reaction sequence 3 (genes listed for only part of it):
Step 1: L-Aspartate => 4-Phospho-L-aspartate. ATP + L-Aspartate <=> ADP + 4-Phospho-L-aspartate (R00480, EC 2.7.2.4). Catalysed by aspartate kinase: GAU_1794; bifunctional aspartokinase / homoserine dehydrogenase 1: GAU_1367.
Step 2: 4-Phospho-L-aspartate => L-Aspartate 4-semialdehyde. L-Aspartate 4-semialdehyde + Orthophosphate + NADP+ <=> 4-Phospho-L-aspartate + NADPH + H+ (R02291, EC 1.2.1.11). Catalysed by aspartate-semialdehyde dehydrogenase: asd (GAU_1795).
Step 3: L-Aspartate 4-semialdehyde <=> L-Homoserine. L-Homoserine + NAD+ <=> L-Aspartate 4-semialdehyde + NADH + H+ (R01773, EC 1.1.1.3). Catalysed by bifunctional aspartokinase / homoserine dehydrogenase 1: GAU_1367. Alternatively: L-Homoserine + NADP+ <=> L-Aspartate 4-semialdehyde + NADPH + H+ (R01775, EC 1.1.1.3). Catalysed by bifunctional aspartokinase / homoserine dehydrogenase 1: GAU_1367.
Step 4: L-Homoserine <=> O-Succinyl-L-homoserine. Succinyl-CoA + L-Homoserine <=> CoA + O-Succinyl-L-homoserine (R01777, EC 2.3.1.46). Catalysed by homoserine O-acetyltransferase/O-succinyltransferase: GAU_2649, metX_hom (GAU_2223).
Step 5: O-Succinyl-L-homoserine => L-Cystathionine. O-Succinyl-L-homoserine + L-Cysteine <=> L-Cystathionine + Succinate (R03260, EC 2.5.1.48). Catalysed by cystathionine gamma-synthase: metB (GAU_3167).
Step 6: From the product of step 3: L-Homoserine => O-Phospho-L-homoserine. Reaction R01771. No gene is listed for this step.
Step 7: O-Phospho-L-homoserine => L-Cystathionine. Reaction R13363. No gene is listed for this step.
Step 8: L-Cystathionine => L-Homocysteine. Reaction R01286. No gene is listed for this step.
Step 9: L-Homocysteine => L-Methionine. 5-Methyltetrahydrofolate + L-Homocysteine <=> Tetrahydrofolate + L-Methionine (R00946, EC 2.1.1.13). Catalysed by 5-methyltetrahydrofolate--homocysteine methyltransferase: metH (GAU_0559); methionine synthase / methylenetetrahydrofolate reductase (NADH): GAU_0558.

Further reactions:
* S-Adenosyl-L-methionine => S-Adenosylmethioninamine. S-Adenosyl-L-methionine + H+ <=> S-Adenosylmethioninamine + CO2 (R00178, EC 4.1.1.50). Catalysed by S-adenosylmethionine decarboxylase: speH (GAU_3062).
* S-Adenosylmethioninamine => 5'-Methylthioadenosine. S-Adenosylmethioninamine + Putrescine <=> 5'-Methylthioadenosine + Spermidine (R01920, EC 2.5.1.16). Catalysed by spermidine synthase: speE (GAU_3057).
* 5'-Methylthioadenosine => S-Methyl-5-thio-D-ribose 1-phosphate. 5'-Methylthioadenosine + Orthophosphate <=> Adenine + S-Methyl-5-thio-D-ribose 1-phosphate (R01402, EC 2.4.2.28). Catalysed by purine-nucleoside/S-methyl-5'-thioadenosine phosphorylase / adenosine deaminase: GAU_1552.
* S-Methyl-5-thio-D-ribose 1-phosphate <=> S-Methyl-5-thio-D-ribulose 1-phosphate (R04420, EC 5.3.1.23). Catalysed by methylthioribose-1-phosphate isomerase: GAU_0817.
* 4-Methylthio-2-oxobutanoic acid => L-Methionine. 4-Methylthio-2-oxobutanoic acid + L-Glutamate <=> L-Methionine + 2-Oxoglutarate (R07396, EC 2.6.1.57). Catalysed by aromatic-amino-acid transaminase: GAU_0051.
* L-Cystathionine <=> L-Cysteine. L-Cystathionine + H2O <=> L-Cysteine + Ammonia + 2-Oxobutanoate (R01001, EC 4.4.1.1). Catalysed by cystathionine gamma-lyase: GAU_0234, metC (GAU_2431).
* L-Methionine => Methanethiol. L-Methionine + H2O <=> Methanethiol + Ammonia + 2-Oxobutanoate (R00654, EC 4.4.1.11). Catalysed by methionine-gamma-lyase: GAU_2561.
* Methanethiol => L-Methionine. O-Acetyl-L-homoserine + Methanethiol <=> L-Methionine + Acetate (R00651, EC 2.5.1.49). Catalysed by O-acetylhomoserine (thiol)-lyase: cysD (GAU_2222).
* L-Homoserine => O-Acetyl-L-homoserine. Acetyl-CoA + L-Homoserine <=> CoA + O-Acetyl-L-homoserine (R01776, EC 2.3.1.31). Catalysed by homoserine O-acetyltransferase/O-succinyltransferase: GAU_2649, metX_hom.
* O-Acetyl-L-homoserine => L-Homocysteine. O-Acetyl-L-homoserine + Hydrogen sulfide <=> L-Homocysteine + Acetate (R01287, EC 2.5.1.49). Catalysed by O-acetylhomoserine (thiol)-lyase: cysD.
* O-Acetyl-L-homoserine => L-Homocysteine. O-Acetyl-L-homoserine + Thiosulfate + Thioredoxin + H+ <=> L-Homocysteine + Sulfite + Thioredoxin disulfide + Acetate (R02026). Catalysed by cystathionine gamma-synthase: metB; O-acetylhomoserine (thiol)-lyase: cysD.
* O-Acetyl-L-homoserine => L-Cystathionine. O-Acetyl-L-homoserine + L-Cysteine <=> L-Cystathionine + Acetate (R03217, EC 2.5.1.48). Catalysed by cystathionine gamma-synthase: metB.
* O-Succinyl-L-homoserine => 2-Oxobutanoate. O-Succinyl-L-homoserine + H2O <=> 2-Oxobutanoate + Succinate + Ammonia (R00999, EC 2.5.1.48). Catalysed by cystathionine gamma-synthase: metB.
* 2-Oxobutanoate <=> (S)-2-Aminobutanoate. (S)-2-Aminobutanoate + 2-Oxoglutarate <=> 2-Oxobutanoate + L-Glutamate (R10991, EC 2.6.1.42). Catalysed by branched-chain amino acid aminotransferase: ilvE (GAU_3738).
* O-Succinyl-L-homoserine => L-Homocysteine. O-Succinyl-L-homoserine + Hydrogen sulfide <=> L-Homocysteine + Succinate (R01288, EC 2.5.1.48, 2.5.1.-). Catalysed by cystathionine gamma-synthase: metB; O-succinylhomoserine sulfhydrylase: metZ (GAU_2421), GAU_2159.
* L-Cysteine <=> Pyruvate. L-Cysteine + H2O <=> Hydrogen sulfide + Pyruvate + Ammonia (R00782, EC 4.4.1.1). Catalysed by cystathionine gamma-lyase: GAU_0234, metC.
* 3-Sulfino-L-alanine => 3-Sulfinylpyruvate. 3-Sulfino-L-alanine + 2-Oxoglutarate <=> 3-Sulfinylpyruvate + L-Glutamate (R02619, EC 2.6.1.1). Catalysed by aspartate aminotransferase: aspC (GAU_0770).
* Mercaptopyruvate => Pyruvate. Mercaptopyruvate + Thioredoxin <=> Hydrogen sulfide + Pyruvate + Thioredoxin disulfide (R03105, EC 2.8.1.2). Catalysed by thiosulfate/3-mercaptopyruvate sulfurtransferase: GAU_0106, GAU_2813, GAU_3233.
* L-Cysteine <=> Mercaptopyruvate. L-Cysteine + 2-Oxoglutarate <=> Mercaptopyruvate + Glutamate (R00896, EC 2.6.1.1). Catalysed by aspartate aminotransferase: aspC.
* L-Cysteate <=> 3-Sulfopyruvate. L-Cysteate + 2-Oxoglutarate <=> 3-Sulfopyruvate + L-Glutamate (R02433, EC 2.6.1.1). Catalysed by aspartate aminotransferase: aspC.
* L-Cystine => Thiocysteine. L-Cystine + H2O <=> Pyruvate + Ammonia + Thiocysteine (R02408, EC 4.4.1.1). Catalysed by cystathionine gamma-lyase: GAU_0234, metC.
* L-Serine => Dehydroalanine. L-Serine <=> Dehydroalanine + H2O (R00590, EC 4.3.1.17). Catalysed by L-serine dehydratase: sdaB (GAU_0829), sdaA (GAU_0830).
* 3-Phosphonooxypyruvate <=> 3-Phospho-D-glycerate. 3-Phospho-D-glycerate + NAD+ <=> 3-Phosphonooxypyruvate + NADH + H+ (R01513, EC 1.1.1.95). Catalysed by D-3-phosphoglycerate dehydrogenase / 2-oxoglutarate reductase: serA (GAU_0195).
* O-Phospho-L-serine => L-Cysteine. O-Phospho-L-serine + Hydrogen sulfide <=> L-Cysteine + Orthophosphate (R07274, EC 2.5.1.47). Catalysed by cysteine synthase: cysK.
* O-Acetyl-L-serine => S-Sulfo-L-cysteine. O-Acetyl-L-serine + Thiosulfate <=> S-Sulfo-L-cysteine + Acetate (R03132, EC 2.5.1.144). Catalysed by S-sulfo-L-cysteine synthase (O-acetyl-L-serine-dependent): cysM (GAU_3790).
* L-Methionine S-oxide => L-Methionine. L-Methionine + Thioredoxin disulfide + H2O <=> L-Methionine S-oxide + Thioredoxin (R02025, EC 1.8.4.14). Catalysed by L-methionine (R)-S-oxide reductase: GAU_0144.
* (2R)-3-Sulfolactate <=> 3-Sulfopyruvate. (2R)-3-Sulfolactate + NAD+ <=> 3-Sulfopyruvate + NADH + H+ (R07136, EC 1.1.1.37). Catalysed by malate dehydrogenase: mdh (GAU_1670).

Name of this pathway: Cysteine and methionine metabolism - Gemmatimonas aurantiaca
KEGG pathway gau00270
Class: Metabolism > Amino acid metabolism

Modules complete in this genome:
* Cysteine biosynthesis, serine => cysteine (M00021)
* Methionine degradation (M00035)
* Cysteine biosynthesis, homocysteine + serine => cysteine (M00338)
